Oxidoreductases: acting on the CH-NH2 group of donors (EC 1.4) in the metabolic network rhea_KLEP7 of Klebsiella pneumoniae subsp. pneumoniae (strain ATCC 700721 / MGH 78578)

- pyridoxal 5'-phosphate synthase: pyridoxal 5'-phosphate + H2O2 <=> pyridoxine 5'-phosphate + O2 [generic compartment 1]. Genes: KPN78578_19460. EC 1.4.3.5
- pyridoxal 5'-phosphate synthase: pyridoxal 5'-phosphate + NH4(+) + H2O2 <=> pyridoxamine 5'-phosphate + O2 + H2O [generic compartment 1]. Genes: KPN78578_19460. EC 1.4.3.5
- glycine dehydrogenase (aminomethyl-transferring): N(6)-[(R)-lipoyl]-L-lysyl-[glycine-cleavage complex H protein] + glycine <=> N(6)-[(R)-S(8)-aminomethyldihydrolipoyl]-L-lysyl-[glycine-cleavage complex H protein] + CO2 [generic compartment 1]. Genes: KPN78578_32750. EC 1.4.4.2
